Pyrimidine metabolism in Salinisphaera hydrothermalis C41B8
Subsystem of EMBL GEMs Salinisphaera hydrothermalis C41B8, a genome-scale metabolic model of Salinisphaera hydrothermalis C41B8. It holds 3 reactions and 2 genes.
The model file names no subsystems; reactions are grouped by the subsystem or pathway that their identifiers have in BiGG, VMH, KEGG or MetaCyc, so a group may be only a fragment of its pathway.

1. DCTP deaminase (DCTPD2), EC 3.5.4.13
   CTP + H+ + H2O → Ammonium + UTP  (cytosol)
   Genes: WP_037332576.1

2. ITP:cytidine 5'-phosphotransferase (ITCY), EC 2.7.1.48
   Cytidine + ITP → CMP + H+ + IDP  (cytosol)
   Genes: WP_051883392.1

3. Uridine kinase (ITP:Uridine) (URIK3), EC 2.7.1.48
   ITP + Uridine → H+ + IDP + UMP  (cytosol)
   Genes: WP_051883392.1

Genes: WP_037332576.1, WP_051883392.1